DTTP biosynthesis in Kumtagia ephedrae

Class: Pyrimidine metabolism. Proteins placed by automatic annotation (unreviewed entries).

Member: thymidylate synthase (EC 2.1.1.45). Genes: thyA (C7I84_26165, A0A2P7RR29)
  dUMP + (6R)-5,10-methylene-5,6,7,8-tetrahydrofolate = 7,8-dihydrofolate + dTMP [RHEA:12104]
